Protein export - Denitrovibrio acetiphilus
KEGG pathway dap03060
Organism: Denitrovibrio acetiphilus (Prokaryotes > Bacteria > Deferribacterota > Denitrovibrio)
The steps and any description are KEGG's general ones. This genome's genes are matched to them by orthology.
Class: Genetic Information Processing > Folding, sorting and degradation

Genes
  Dacet_0391: preprotein translocase, SecY subunit [K03076]
  Dacet_0359: preprotein translocase, SecE subunit [K03073]
  Dacet_2979: preprotein translocase, SecG subunit [K03075]
  Dacet_2451: protein-export membrane protein SecD [K03072]
  Dacet_2450: protein-export membrane protein SecF [K03074]
  Dacet_2452: preprotein translocase, YajC subunit [K03210]
  Dacet_0036: membrane protein insertase, YidC/Oxa1 family [K03217]
  Dacet_2799: preprotein translocase, SecA subunit [K03070; EC 7.4.2.8]
  Dacet_2282: signal recognition particle protein [K03106; EC 3.6.5.4]
  ffs (Dacet_R0033): SRP RNA; RNA component of signal recognitionparti cle [K01983]
  Dacet_2226: signal recognition particle-docking protein FtsY [K03110]
  Dacet_2963: twin-arginine translocation protein, TatA/E family subunit [K03116]
  Dacet_0686: sec-independent translocation protein mttA/Hcf106 [K03116]
  Dacet_2443: Sec-independent protein translocase, TatC subunit [K03118]
  Dacet_0494: signal peptidase I [K03100; EC 3.4.21.89]
  Dacet_1771: lipoprotein signal peptidase [K03101; EC 3.4.23.36]
